Cell cycle organisation > mitosis and meiosis > chromosome segregation > centromere assembly and maintenance
Triticum turgidum, MapMan bin assignment (PLAZA 5.0)

Identifier: 13.3.2.2
Parent bin: Cell cycle organisation > mitosis and meiosis > chromosome segregation
Child terms with annotated genes: Cell cycle organisation > mitosis and meiosis > chromosome segregation > centromere assembly and maintenance > chromosome passenger complex (CPC) (8); Cell cycle organisation > mitosis and meiosis > chromosome segregation > centromere assembly and maintenance > centromere maintenance factor (GIP) (2); Cell cycle organisation > mitosis and meiosis > chromosome segregation > centromere assembly and maintenance > histone H3 variant (CENH3) (3); Cell cycle organisation > mitosis and meiosis > chromosome segregation > centromere assembly and maintenance > CENH3-recruitment factor (KNL2/Mis18) (4)

Cell cycle organisation > mitosis and meiosis > chromosome segregation > centromere assembly and maintenance > chromosome passenger complex (CPC) (8):
TRITD1Bv1G176610, TRITD1Av1G187750, TRITD6Av1G212000, TRITD5Av1G155080, TRITD6Bv1G207940, TRITD2Bv1G170360, TRITD2Av1G206600, TRITD5Bv1G204190

Cell cycle organisation > mitosis and meiosis > chromosome segregation > centromere assembly and maintenance > centromere maintenance factor (GIP) (2):
TRITD5Bv1G234450, TRITD5Av1G235200

Cell cycle organisation > mitosis and meiosis > chromosome segregation > centromere assembly and maintenance > histone H3 variant (CENH3) (3):
TRITD1Bv1G172800, TRITD1Bv1G172700, TRITD1Av1G184440

Cell cycle organisation > mitosis and meiosis > chromosome segregation > centromere assembly and maintenance > CENH3-recruitment factor (KNL2/Mis18) (4):
TRITD2Bv1G136340, TRITD2Bv1G136300, TRITD2Av1G161740, TRITD2Av1G161700
